# RNA biosynthesis > transcriptional regulation > transcription factor (PHD)

Organism: Magnolia biondii
Source: MapMan bin assignment (PLAZA 5.0)

Genes assigned to this bin (3):
- MBI03_g39996_MAGBIO
- MBI13_g04214_MAGBIO
- MBI19_g27701_MAGBIO

Identifier: 15.5.29
Parent bin: RNA biosynthesis > transcriptional regulation
